External stimuli response > temperature > cold response > ICE-CBF cold acclimation transcriptional cascade
Marchantia polymorpha, MapMan bin assignment (MapMan store resource 538)

Identifier: 26.4.3.4
Parent bin: External stimuli response > temperature > cold response
Child terms with annotated genes: External stimuli response > temperature > cold response > ICE-CBF cold acclimation transcriptional cascade > transcription factor (ICE1/2) (1)

External stimuli response > temperature > cold response > ICE-CBF cold acclimation transcriptional cascade > transcription factor (ICE1/2) (1):
mapoly0150s0016
